Pathway: Glutathione metabolism - Sediminicoccus rosea
KEGG pathway srf00480
Organism: Sediminicoccus rosea (Prokaryotes > Bacteria > Alphaproteobacteria > Sediminicoccus)
Projected from a reference pathway through KEGG orthologs, so not all of it need apply to this organism.
Class: Metabolism > Metabolism of other amino acids

[Glutathione biosynthesis, glutamate => glutathione (module M00118, complete in this genome)]
(1) L-Glutamate => gamma-L-Glutamyl-L-cysteine. ATP + L-Glutamate + L-Cysteine <=> ADP + Orthophosphate + gamma-L-Glutamyl-L-cysteine (R00894, EC 6.3.2.2). Catalysed by glutamate---cysteine ligase: LHU95_12005.
(2) gamma-L-Glutamyl-L-cysteine => Glutathione. ATP + gamma-L-Glutamyl-L-cysteine + Glycine <=> ADP + Orthophosphate + Glutathione (R00497, EC 6.3.2.3). Catalysed by glutathione synthase: gshB (LHU95_05560).

[Further reactions]
  5-Oxoproline => L-Glutamate. ATP + 5-Oxoproline + 2 H2O <=> ADP + Orthophosphate + L-Glutamate (R00251, EC 3.5.2.9). Catalysed by 5-oxoprolinase (ATP-hydrolysing): LHU95_05765.
  NADPH + Glutathione disulfide => NADP+ + Glutathione. 2 Glutathione + NADP+ <=> Glutathione disulfide + NADPH + H+ (R00115, EC 1.8.1.7). Catalysed by glutathione reductase (NADPH): gorA (LHU95_03645).
  Glutathione => Glutathione disulfide. Hydrogen peroxide + 2 Glutathione <=> Glutathione disulfide + 2 H2O (R00274, EC 1.11.1.9). Catalysed by glutathione peroxidase: LHU95_00660, LHU95_17980.
  Glutathione => Cys-Gly + L-Glutamate. Glutathione + H2O <=> Cys-Gly + L-Glutamate (R00494, EC 3.4.19.13). Catalysed by gamma-glutamyltranspeptidase / glutathione hydrolase: ggt (LHU95_01115), ggt (LHU95_04135), LHU95_04455, LHU95_06535, LHU95_09110, ggt (LHU95_10880), LHU95_17195, LHU95_21780.
  Cys-Gly => Glycine + L-Cysteine. Cys-Gly + H2O <=> L-Cysteine + Glycine (R00899, EC 3.4.11.1). Catalysed by leucyl aminopeptidase: LHU95_03095, LHU95_18795, LHU95_18800.
  Glutathione + L-Amino acid => (5-L-Glutamyl)-L-amino acid + Cys-Gly. Glutathione + L-Amino acid <=> Cys-Gly + (5-L-Glutamyl)-L-amino acid (R01262, EC 2.3.2.2). Catalysed by gamma-glutamyltranspeptidase / glutathione hydrolase: ggt, LHU95_04455, LHU95_06535, LHU95_09110, LHU95_17195, LHU95_21780.
  RX + Glutathione => R-S-Glutathione. RX + Glutathione <=> Halide + R-S-Glutathione (R03522, EC 2.5.1.18). Catalysed by glutathione S-transferase: LHU95_05085, LHU95_05360, LHU95_06685, LHU95_07955, LHU95_08035, LHU95_10410, LHU95_11400, LHU95_11405, LHU95_11410, LHU95_17965, LHU95_19680, LHU95_19900, LHU95_20705, LHU95_23300.
  R-S-Glutathione => R-S-Cysteinylglycine + L-Glutamate. R-S-Glutathione + H2O <=> R-S-Cysteinylglycine + L-Glutamate (R03916, EC 2.3.2.2). Catalysed by gamma-glutamyltranspeptidase / glutathione hydrolase: ggt, LHU95_04455, LHU95_06535, LHU95_09110, LHU95_17195, LHU95_21780.
  R-S-Cysteinylglycine => S-Substituted L-cysteine + Glycine. R-S-Cysteinylglycine + H2O <=> S-Substituted L-cysteine + Glycine (R04951, EC 3.4.11.1). Catalysed by leucyl aminopeptidase: LHU95_03095, LHU95_18795, LHU95_18800.
  Glutathione <=> Cys-Gly + 5-Oxoproline (R11861, EC 4.3.2.7). Catalysed by glutathione-specific gamma-glutamylcyclotransferase: LHU95_04425.
  Glutathione => Glutathione disulfide. 2 Glutathione + ROOH <=> Glutathione disulfide + H2O + ROH (R12578, EC 1.11.1.27). Catalysed by glutaredoxin/glutathione-dependent peroxiredoxin: LHU95_20770.
  NADP+ => NADPH. Isocitrate + NADP+ <=> 2-Oxoglutarate + CO2 + NADPH + H+ (R00267, EC 1.1.1.42). Catalysed by isocitrate dehydrogenase: LHU95_22535.
  NADP+ => NADPH. 6-Phospho-D-gluconate + NADP+ <=> D-Ribulose 5-phosphate + CO2 + NADPH + H+ (R01528, EC 1.1.1.44). Catalysed by 6-phosphogluconate dehydrogenase: gnd (LHU95_00145).
  L-Ornithine => Putrescine. L-Ornithine <=> Putrescine + CO2 (R00670, EC 4.1.1.17). Catalysed by ornithine decarboxylase: LHU95_21980.
  Putrescine => Spermidine. S-Adenosylmethioninamine + Putrescine <=> 5'-Methylthioadenosine + Spermidine (R01920, EC 2.5.1.16). Catalysed by spermidine synthase: speE (LHU95_11780).
  Cadaverine => Aminopropylcadaverine. S-Adenosylmethioninamine + Cadaverine <=> 5'-Methylthioadenosine + Aminopropylcadaverine (R08359, EC 2.5.1.16). Catalysed by spermidine synthase: speE.

[Compounds on the reference map, across all species]
NADPH; NADP+; Acetyl-CoA; L-Glutamate; Glycine; Glutathione; Ascorbate; L-Ornithine; L-Cysteine; Glutathione disulfide; Putrescine; L-Amino acid; Spermidine; gamma-L-Glutamyl-L-cysteine; Spermine; RX; Cys-Gly; Cadaverine; 5-Oxoproline; Trypanothione; R-S-Glutathione; Trypanothione disulfide; Bis-gamma-glutamylcystine; (5-L-Glutamyl)-L-amino acid; Dehydroascorbate; S-Substituted L-cysteine; S-Substituted N-acetyl-L-cysteine; R-S-Cysteinylglycine; Glutathionylspermidine; Glutathionylspermine; Bis(glutathionyl)spermine; Bis(glutathionyl)spermine disulfide; Aminopropylcadaverine; Glutathionylaminopropylcadaverine; Homotrypanothione; Homotrypanothione disulfide; Tryparedoxin; Tryparedoxin disulfide

[Modules complete in this genome]
  Glutathione biosynthesis, glutamate => glutathione (M00118)

[Related pathways]
  Arginine biosynthesis; Alanine, aspartate and glutamate metabolism; Cysteine and methionine metabolism; Taurine and hypotaurine metabolism; Cyanoamino acid metabolism
